Cell cycle organisation > organelle division > plastid division
Solanum tuberosum, MapMan bin assignment (PLAZA 5.0)

Identifier: 13.6.1
Parent bin: Cell cycle organisation > organelle division
Child terms with annotated genes: Cell cycle organisation > organelle division > plastid division > FtsZ prokaryotic-tubulin filaments (2); Cell cycle organisation > organelle division > plastid division > FtsZ ring placement (5); Cell cycle organisation > organelle division > plastid division > dynamin-like protein (ARC5) (1); Cell cycle organisation > organelle division > plastid division > ARC5-recruitment factor (PDV) (3); Cell cycle organisation > organelle division > plastid division > regulatory protein (GC1/SulA) (1); Cell cycle organisation > organelle division > plastid division > plastid-nucleoid partitioning factor (YLMG1) (1); Cell cycle organisation > organelle division > plastid division > peptidoglycan system (10)

Cell cycle organisation > organelle division > plastid division > FtsZ prokaryotic-tubulin filaments (2):
- PGSC0003DMG401002661
- PGSC0003DMG400022200

Cell cycle organisation > organelle division > plastid division > FtsZ ring placement (5):
PGSC0003DMG400010127 LOC102586731 LOC102579754 LOC102599508 LOC102585006

Cell cycle organisation > organelle division > plastid division > dynamin-like protein (ARC5) (1):
- LOC102592403 (dynamin-like protein ARC5)

Cell cycle organisation > organelle division > plastid division > ARC5-recruitment factor (PDV) (3):
LOC102591324 LOC107060256 PGSC0003DMG400009098

Cell cycle organisation > organelle division > plastid division > regulatory protein (GC1/SulA) (1):
LOC102603504

Cell cycle organisation > organelle division > plastid division > plastid-nucleoid partitioning factor (YLMG1) (1):
- LOC102587508 (ylmG homolog protein 1-2, chloroplastic-like)

Cell cycle organisation > organelle division > plastid division > peptidoglycan system (10):
- LOC102604841 (UDP-N-acetylenolpyruvoylglucosamine reductase-like)
- PGSC0003DMG400011105
- LOC102596510 (UDP-N-acetylmuramoyl-L-alanyl-D-glutamate--2,6-diaminopimelate ligase)
- PGSC0003DMG400012428
- PGSC0003DMG400010168
- LOC102582193 (UDP-N-acetylmuramoylalanine--D-glutamate ligase-like)
- PGSC0003DMG401021159
- LOC102602557 (UDP-N-acetylglucosamine--N-acetylmuramyl-(pentapeptide) pyrophosphoryl-undecaprenol N-acetylglucosamine transferase)
- LOC102596832 (UDP-N-acetylmuramoyl-tripeptide--D-alanyl-D-alanine ligase-like)
- PGSC0003DMG402000914
